Mitochondrial fatty acid beta-oxidation in Dicaeum eximium

Class: Lipid metabolism. Proteins placed by automatic annotation (unreviewed entries).

Member: medium-chain acyl-CoA dehydrogenase (EC 1.3.8.7). Genes: Acadm_0 (DICEXI_R01357, A0A7K9JJJ2)
  hexanoyl-CoA + oxidized [electron-transfer flavoprotein] + H(+) = (2E)-hexenoyl-CoA + reduced [electron-transfer flavoprotein] [RHEA:43464]
  oxidized [electron-transfer flavoprotein] + hexadecanoyl-CoA + H(+) = (2E)-hexadecenoyl-CoA + reduced [electron-transfer flavoprotein] [RHEA:43448]
  tetradecanoyl-CoA + oxidized [electron-transfer flavoprotein] + H(+) = (2E)-tetradecenoyl-CoA + reduced [electron-transfer flavoprotein] [RHEA:47316]
  dodecanoyl-CoA + oxidized [electron-transfer flavoprotein] + H(+) = (2E)-dodecenoyl-CoA + reduced [electron-transfer flavoprotein] [RHEA:47296]
  a medium-chain 2,3-saturated fatty acyl-CoA + oxidized [electron-transfer flavoprotein] + H(+) = a medium-chain (2E)-enoyl-CoA + reduced [electron-transfer flavoprotein] [RHEA:14477]
  pentanoyl-CoA + oxidized [electron-transfer flavoprotein] + H(+) = (2E)-pentenoyl-CoA + reduced [electron-transfer flavoprotein] [RHEA:43456]
  decanoyl-CoA + oxidized [electron-transfer flavoprotein] + H(+) = (2E)-decenoyl-CoA + reduced [electron-transfer flavoprotein] [RHEA:48176]
  octanoyl-CoA + oxidized [electron-transfer flavoprotein] + H(+) = (2E)-octenoyl-CoA + reduced [electron-transfer flavoprotein] [RHEA:48180]
Member: long-chain-acyl-CoA dehydrogenase (EC 1.3.8.8). Genes: Acadl (DICEXI_R04337, A0A7K9KCH0)
  hexanoyl-CoA + oxidized [electron-transfer flavoprotein] + H(+) = (2E)-hexenoyl-CoA + reduced [electron-transfer flavoprotein] [RHEA:43464]
  tetradecanoyl-CoA + oxidized [electron-transfer flavoprotein] + H(+) = (2E)-tetradecenoyl-CoA + reduced [electron-transfer flavoprotein] [RHEA:47316]
  oxidized [electron-transfer flavoprotein] + hexadecanoyl-CoA + H(+) = (2E)-hexadecenoyl-CoA + reduced [electron-transfer flavoprotein] [RHEA:43448]
  dodecanoyl-CoA + oxidized [electron-transfer flavoprotein] + H(+) = (2E)-dodecenoyl-CoA + reduced [electron-transfer flavoprotein] [RHEA:47296]
  decanoyl-CoA + oxidized [electron-transfer flavoprotein] + H(+) = (2E)-decenoyl-CoA + reduced [electron-transfer flavoprotein] [RHEA:48176]
  octanoyl-CoA + oxidized [electron-transfer flavoprotein] + H(+) = (2E)-octenoyl-CoA + reduced [electron-transfer flavoprotein] [RHEA:48180]
  a long-chain 2,3-saturated fatty acyl-CoA + oxidized [electron-transfer flavoprotein] + H(+) = a long-chain (2E)-enoyl-CoA + reduced [electron-transfer flavoprotein] [RHEA:17721]
  octadecanoyl-CoA + oxidized [electron-transfer flavoprotein] + H(+) = (2E)-octadecenoyl-CoA + reduced [electron-transfer flavoprotein] [RHEA:47240]
  oxidized [electron-transfer flavoprotein] + (9Z)-octadecenoyl-CoA + H(+) = (2E,9Z)-octadecadienoyl-CoA + reduced [electron-transfer flavoprotein] [RHEA:47300]
  eicosanoyl-CoA + oxidized [electron-transfer flavoprotein] + H(+) = (2E)-eicosenoyl-CoA + reduced [electron-transfer flavoprotein] [RHEA:47236]
  docosanoyl-CoA + oxidized [electron-transfer flavoprotein] + H(+) = (2E)-docosenoyl-CoA + reduced [electron-transfer flavoprotein] [RHEA:47228]
  (5Z)-tetradecenoyl-CoA + oxidized [electron-transfer flavoprotein] + H(+) = (2E,5Z)-tetradecadienoyl-CoA + reduced [electron-transfer flavoprotein] [RHEA:47448]
  tetracosanoyl-CoA + oxidized [electron-transfer flavoprotein] + H(+) = (2E)-tetracosenoyl-CoA + reduced [electron-transfer flavoprotein] [RHEA:47232]
